Alanine, aspartate and glutamate metabolism in Oryza sativa subsp. japonica
Subsystem of Path2Models BMID000000141346, a genome-scale metabolic model of Oryza sativa subsp. japonica. It holds 27 reactions and 39 genes.
The model assigns no subsystems; reactions are grouped by the KEGG pathway of their KEGG reaction, so a group may be only a fragment of its pathway. Arrows are two-way because the pipeline did not curate directions.

- H2O + L-glutamine zwitterion + 5-phosphoribosyl diphosphate ⇌ diphosphate(3-) + 5-phosphonato-D-ribosylaminium(1-) + L-glutamate in the intracellular. 5-phosphoribosylamine:diphosphate phospho-alpha-D-ribosyltransferase (glutamate-amidating) (EC 2.4.2.14), encoded by LOC4338879. KEGG R01072.
- H2O + 2 ATP + L-glutamine zwitterion + bicarbonate ⇌ 2 H(+) + carbamoyl phosphate(2-) + 2 ADP + L-glutamate + phosphate in the intracellular. hydrogen-carbonate:L-glutamine amido-ligase (ADP-forming, carbamate-phosphorylating) (EC 6.3.5.5), encoded by LOC4326346 or LOC4330474. KEGG R00575.
- H(+) + N-carbamoyl-L-aspartate(2-) + phosphate ⇌ carbamoyl phosphate(2-) + L-aspartate(1-) in the intracellular. carbamoyl-phosphate:L-aspartate carbamoyltransferase (EC 2.1.3.2), encoded by LOC4345071. KEGG R01397.
- H(+) + IMP(2-) + L-aspartate(1-) + GTP ⇌ 2 H(+) + GDP(2-) + N(6)-(1,2-dicarboxylatoethyl)-AMP(4-) + phosphate in the intracellular. IMP:L-aspartate ligase (GDP-forming) (EC 6.3.4.4), encoded by LOC4331792 or LOC4333815. KEGG R01135.
- AMP + fumarate(2-) ⇌ N(6)-(1,2-dicarboxylatoethyl)-AMP(4-) in the intracellular. N6-(1,2-dicarboxyethyl)AMP AMP-lyase (fumarate-forming) (EC 4.3.2.2), encoded by LOC4332642. KEGG R01083.
- H2O + ATP + L-glutamine zwitterion + L-aspartate(1-) ⇌ H(+) + diphosphate(3-) + AMP + L-asparagine zwitterion + L-glutamate in the intracellular. L-aspartate:L-glutamine amido-ligase (AMP-forming) (EC 6.3.5.4), encoded by LOC4340706. KEGG R00578.
- H(+) + diphosphate(3-) + AMP + L-asparagine zwitterion ⇌ NH4(+) + ATP + L-aspartate(1-) in the intracellular. L-aspartate:ammonia ligase (AMP-forming) (EC 6.3.1.1, 6.3.5.4), encoded by LOC4340706. KEGG R00483.
- H2O + dioxygen + L-aspartate(1-) ⇌ NH4(+) + hydrogen peroxide + oxaloacetate in the intracellular. L-Aspartic acid:oxygen oxidoreductase (deaminating) (EC 1.4.3.15, 1.4.3.16, 1.4.3.2), encoded by LOC4328220. KEGG R00357.
- H2O + 2-oxosuccinamate ⇌ NH4(+) + oxaloacetate in the intracellular. 2-oxosuccinamate amidohydrolase (EC 3.5.1.-, 3.5.1.3), encoded by LOC4331798. KEGG R00348.
- H2O + NAD(+) + L-glutamate ⇌ H(+) + NADH(2-) + NH4(+) + 2-oxoglutarate in the intracellular. L-glutamate:NAD+ oxidoreductase (deaminating) (EC 1.4.1.2, 1.4.1.3, 1.4.1.4), encoded by LOC4330164 or LOC4334405 or LOC4324672 or LOC4324398 or LOC4331017. KEGG R00243.
- oxaloacetate + L-glutamate ⇌ 2-oxoglutarate + L-aspartate(1-) in the intracellular. L-Aspartate:2-oxoglutarate aminotransferase (EC 2.6.1.1), encoded by LOC4325621 or LOC4328828 or LOC4331017 or LOC4341252 or LOC4342210 or LOC4347138 or LOC4348524 or LOC4348525. KEGG R00355.
- pyruvate + L-glutamate ⇌ 2-oxoglutarate + L-alanine zwitterion in the intracellular. L-Alanine:2-oxoglutarate aminotransferase (EC 2.6.1.2), encoded by LOC4342210 or LOC4347138 or LOC4348524 or LOC4348525 or LOC4331779 or LOC4332775 or LOC4339095 or LOC4345962 or LOC4325621 or LOC4328828 or LOC4331017 or LOC4341252. KEGG R00258.
- H(+) + 2-oxoglutarate + L-glutamine zwitterion + NADPH ⇌ NADP(+) + 2 L-glutamate in the intracellular. L-Glutamate:NADP+ oxidoreductase (transaminating) (EC 1.4.1.13), encoded by LOC4324398 or LOC4324672 or LOC4330164 or LOC4331017 or LOC4334405. KEGG R00114.
- H(+) + NADH(2-) + 2-oxoglutarate + L-glutamine zwitterion ⇌ NAD(+) + 2 L-glutamate in the intracellular. L-glutamate:NAD+ oxidoreductase (transaminating) (EC 1.4.1.14), encoded by LOC4324398 or LOC4324672 or LOC4330164 or LOC4331017 or LOC4334405. KEGG R00093.
- H2O + NADP(+) + L-glutamate ⇌ H(+) + NH4(+) + 2-oxoglutarate + NADPH in the intracellular. L-Glutamate:NADP+ oxidoreductase (deaminating) (EC 1.4.1.13, 1.4.1.2, 1.4.1.3, 1.4.1.4), encoded by LOC4330164 or LOC4334405 or LOC4324672 or LOC4324398 or LOC4331017. KEGG R00248.
- H2O + 2-oxoglutaramate ⇌ NH4(+) + 2-oxoglutarate in the intracellular. 2-oxoglutaramate amidohydrolase (EC 3.5.1.-, 3.5.1.111, 3.5.1.3, 3.5.1.36), encoded by LOC4331798. KEGG R00269.
- 4-oxobutanoate + L-glutamate ⇌ 4-aminobutanoate + 2-oxoglutarate in the intracellular. 4-aminobutanoate:2-oxoglutarate aminotransferase (EC 2.6.1.19), encoded by LOC4336983 or LOC4344928. KEGG R01648.
- H(+) + L-glutamate ⇌ CO(2) + 4-aminobutanoate in the intracellular. L-glutamate 1-carboxy-lyase (4-aminobutanoate-forming) (EC 4.1.1.15, 4.1.1.19), encoded by LOC4332184 or LOC4333932 or LOC4335973 or LOC4335977 or LOC4345787. KEGG R00261.
- 4-oxobutanoate + L-alanine zwitterion ⇌ 4-aminobutanoate + pyruvate in the intracellular. 4-aminobutyrate transaminase (pyruvate dependent) (EC 2.6.1.-, 2.6.1.96), encoded by LOC4336983 or LOC4344928. KEGG R10178.
- pyruvate + glycine ⇌ L-alanine zwitterion + glyoxylate in the intracellular. L-Alanine:glyoxylate aminotransferase (EC 2.6.1.44), encoded by LOC4331779 or LOC4332775 or LOC4339095 or LOC4342210 or LOC4345962 or LOC4347138 or LOC4348524 or LOC4348525. KEGG R00369.
- H2O + L-alanine zwitterion + NAD(+) ⇌ H(+) + NADH(2-) + NH4(+) + pyruvate in the intracellular. L-Alanine:NAD+ oxidoreductase (deaminating) (EC 1.4.1.1), encoded by LOC4331779 or LOC4332775 or LOC4339095 or LOC4342210 or LOC4345962 or LOC4347138 or LOC4348524 or LOC4348525. KEGG R00396.
- H(+) + L-glutamine zwitterion + ADP + phosphate ⇌ NH4(+) + ATP + L-glutamate in the intracellular. L-Glutamate:ammonia ligase (ADP-forming) (EC 6.3.1.2), encoded by LOC4330649 or LOC4332108 or LOC4333896 or LOC4337272. KEGG R00253.
- H2O + L-glutamine zwitterion ⇌ NH4(+) + L-glutamate in the intracellular. L-Glutamine amidohydrolase (EC 1.4.1.13, 1.4.7.1, 3.5.1.2, 3.5.1.38, 4.3.3.6, 6.3.5.4, 6.3.5.5), encoded by LOC4330649 or LOC4332108 or LOC4333896 or LOC4337272. KEGG R00256.
- NH4(+) + L-aspartate(1-) ⇌ L-asparagine zwitterion + H2O in the intracellular. L-Asparagine amidohydrolase (EC 3.5.1.1, 3.5.1.38, 3.5.5.4), encoded by LOC4340706. KEGG R00485.
- pyruvate + L-aspartate(1-) ⇌ L-alanine zwitterion + oxaloacetate in the intracellular. L-alanine:oxaloacetate aminotransferase (EC 2.6.1.12), encoded by LOC4331779 or LOC4332775 or LOC4339095 or LOC4342210 or LOC4345962 or LOC4347138 or LOC4348524 or LOC4348525. KEGG R00400.
- H(+) + diphosphate(3-) + AMP + (N(omega)-L-arginino)succinate(1-) ⇌ L-citrulline zwitterion + ATP + L-aspartate(1-) in the intracellular. L-Citrulline:L-aspartate ligase (AMP-forming) (EC 6.3.4.5), encoded by LOC4351847. KEGG R01954.
- L-argininium(1+) + fumarate(2-) ⇌ (N(omega)-L-arginino)succinate(1-) in the intracellular. 2-(Nomega-L-arginino)succinate arginine-lyase (fumarate-forming) (EC 4.3.2.1), encoded by LOC4332596. KEGG R01086.

Genes: LOC4338879, LOC4332642, LOC4331792, LOC4333815, LOC4326346, LOC4330474, LOC4345071, LOC4331798, LOC4340706, LOC4328220, LOC4325621, LOC4328828, LOC4331017, LOC4341252, LOC4342210, LOC4347138, LOC4348524, LOC4348525, LOC4351847, LOC4332596, LOC4331779, LOC4332775, LOC4339095, LOC4345962, LOC4324398, LOC4324672, LOC4330164, LOC4334405, LOC4332184, LOC4333932, LOC4335973, LOC4335977, LOC4345787, LOC4330649, LOC4332108, LOC4333896, LOC4337272, LOC4336983, LOC4344928